AGORA2 Pediococcus acidilactici ERR2221299: Pentose and glucuronate interconversions
Organism: Pediococcus acidilactici ERR2221299
5 reactions and 9 genes.
Reactions are grouped by the subsystem they have in other AGORA2 strains.

1. L-arabinitol:NADP oxidoreductase (ABTOXy), EC 1.1.1.21
   L-arabinitol + Nicotinamide adenine dinucleotide phosphate <-> L-arabinose + proton + Nicotinamide adenine dinucleotide phosphate - reduced  (cytoplasm)
   Genes: ERR2221299.contigs.RAST.CDS.236 or ERR2221299.contigs.RAST.CDS.568 or ERR2221299.contigs.RAST.CDS.836 or ERR2221299.contigs.RAST.CDS.1333 or ERR2221299.contigs.RAST.CDS.1090

2. L-arabinose isomerase (ARAI), EC 5.3.1.4
   L-arabinose <-> L-Ribulose  (cytoplasm)
   Genes: ERR2221299.contigs.RAST.CDS.17

3. L-ribulose-phosphate 4-epimerase (RBP4E), EC 5.1.3.4
   L-Ribulose 5-phosphate <-> D-xylulose 5-phosphate(2-)  (cytoplasm)
   Genes: ERR2221299.contigs.RAST.CDS.16

4. Rhamnulokinase (RMK2), EC 2.7.1.5
   ATP + L-xylulose <-> ADP + proton + L-Xylulose 1-phosphate  (cytoplasm)
   Genes: ERR2221299.contigs.RAST.CDS.411

5. xylose isomerase (XYLI1), EC 5.3.1.5
   aldehydo-D-xylose <-> D-xylulose  (cytoplasm)
   Genes: ERR2221299.contigs.RAST.CDS.1254